A KEGG organism pathway
Organism: Nitrincola iocasae (Prokaryotes > Bacteria > other Gammaproteobacteria > Nitrincola)
Projected from a reference pathway through KEGG orthologs, so not all of it need apply to this organism.

## Interactions and regulation (reference wiring, genes placed by orthology)
* Key: -> activation, -| inhibition, => induced expression, =| repressed expression, --- binding, -+- dissociation, ..> indirect effect, -/- lost interaction, ... state change.
* F5I99_02090 [nalD] =| F5I99_07150 [acrA]/F5I99_11330 [acrA]/F5I99_17030 [acrA]; F5I99_07145 [acrB]/F5I99_11325 [acrB]/F5I99_17025 [acrB]; F5I99_11320 [oprM]
* F5I99_19120 [adeS] -> F5I99_19110 [adeA]; F5I99_19105 [adeB] (indirect effect)
* bla -| beta-Lactam antibiotics
* beta-Lactam antibiotics -| F5I99_01340 [mrcA]; mrdA; F5I99_04275 [ftsI]; the complex of F5I99_07145 [acrB] group (F5I99_07145 [acrB], F5I99_11325 [acrB], F5I99_17025 [acrB], F5I99_19105 [adeB]) + F5I99_07150 [acrA] group (F5I99_07150 [acrA], F5I99_11330 [acrA], F5I99_17030 [acrA], F5I99_19110 [adeA]) + F5I99_07140 [tolC]/F5I99_09930 [tolC]/F5I99_11320 [oprM]
* beta-Lactam antibiotics -> F5I99_09980 [ampG] (indirect effect)
* F5I99_09980 [ampG] -> nagZ (indirect effect)
* F5I99_19115 [adeR] -> F5I99_19110 [adeA]; F5I99_19105 [adeB] (indirect effect)

## Genes
* F5I99_09980: AmpG family muropeptide MFS transporter [K08218]
* nagZ (F5I99_09800): beta-N-acetylhexosaminidase [K01207; EC 3.2.1.52]
* bla (F5I99_18680): class A beta-lactamase [K17836; EC 3.5.2.6]
* F5I99_02090: TetR family transcriptional regulator [K18135]
* F5I99_07150: efflux RND transporter periplasmic adaptor subunit [K03585]
* F5I99_11330: efflux RND transporter periplasmic adaptor subunit [K03585]
* F5I99_17030: efflux RND transporter periplasmic adaptor subunit [K03585]
* F5I99_07145: efflux RND transporter permease subunit [K18138]
* F5I99_11325: multidrug efflux RND transporter permease subunit [K18138]
* F5I99_17025: efflux RND transporter permease subunit [K18138]
* F5I99_11320: efflux transporter outer membrane subunit [K18139]
* F5I99_19120: HAMP domain-containing histidine kinase [K18143; EC 2.7.13.3]
* F5I99_19115: response regulator transcription factor [K18144]
* F5I99_19110: efflux RND transporter periplasmic adaptor subunit [K18145]
* F5I99_19105: multidrug efflux RND transporter permease subunit [K18146]
* F5I99_07140: TolC family outer membrane protein [K12340]
* F5I99_09930: TolC family outer membrane protein [K12340]
* F5I99_01340: penicillin-binding protein 1A [K05366; EC 2.4.99.28, 3.4.16.4]
* mrdA (F5I99_15725): penicillin-binding protein 2 [K05515; EC 3.4.16.4]
* F5I99_04275: penicillin-binding protein 2 [K03587; EC 3.4.16.4]

The pathway described above: beta-Lactam resistance - Nitrincola iocasae
KEGG pathway nik01501
Class: Human Diseases > Drug resistance: antimicrobial

The beta-lactam antibiotics are the most widely used group of antibiotics, which exert their effect by interfering with the structural crosslinking of peptidoglycans in bacterial cell walls. Over the past decades, a rapid increase in the number of beta-lactam-resistant clinical isolates is observed. Bacterial resistance to beta-lactam antibiotics can be achieved by any of the following strategies: producing inactivating enzymes called beta-lactamases, altering the beta-lactam targets of penicillin-binding proteins (PBPs), reducing transport of beta-lactams into the periplasmic space via changes in porins, and using the mechanisms for exclusion of beta-lactams by way of efflux pumps. Resistance may result from intrinsic properties of organisms, through gene mutations, and through plasmid- and transposon-specified genes.

## Modules complete in this genome
* Multidrug resistance, efflux pump AdeABC (M00649)
